Protein modification > phosphorylation > protein kinase (BUB)
Actinidia chinensis, MapMan bin assignment (PLAZA 5.0)

Identifier: 18.4.8
Parent bin: Protein modification > phosphorylation

Genes assigned to this bin (1):
- Actinidia30466
